A KEGG organism pathway
Organism: Saprolegnia parasitica (Eukaryotes > Protists > Stramenopiles > Oomycetes)
Genes are placed on KEGG's reference pathway by orthology. The organism may not use every step.

[Interactions and regulation (reference wiring, genes placed by orthology)]
  Cobamide coenzyme activates SPRG_11033 [MUT]/SPRG_16016 [MUT].
  Cobamide coenzyme binds SPRG_03235 [MMAA].
  SPRG_03235 [MMAA] binds SPRG_11033 [MUT]/SPRG_16016 [MUT].
  Cob(II)alamin binds SPRG_05933 [MMADHC].
  Cob(II)alamin activates SPRG_05933 [MMADHC] by binding.
  SPRG_05933 [MMADHC] changes state to Cob(II)alamin.
  [Methionine synthase]-cob(II)alamin activates SPRG_03729 [MTRR] by binding.

[Genes]
  SPRG_01100: hypothetical protein [K14617]
  SPRG_07134: hypothetical protein [K14617]
  SPRG_18504: hypothetical protein [K14617]
  SPRG_05933: hypothetical protein [K26006]
  SPRG_03235: LAO/AO transport system ATPase [K07588; EC 3.6.5.-]
  SPRG_11033: methylmalonyl-CoA mutase [K01847; EC 5.4.99.2]
  SPRG_16016: methylmalonyl-CoA mutase [K01847; EC 5.4.99.2]
  SPRG_03729: hypothetical protein [K00597; EC 1.16.1.8]
  SPRG_02541: methionine synthase [K00548; EC 2.1.1.13]

The pathway described above: Cobalamin transport and metabolism - Saprolegnia parasitica
KEGG pathway spar04980
Class: Organismal Systems > Digestive system
